A KEGG organism pathway
Organism: Rhizobium brockwellii (Prokaryotes > Bacteria > Alphaproteobacteria > Rhizobium)
Derived from the reference map by orthology, which does not show that the pathway is active here.

[Reactions]
  4-Methylbenzyl alcohol => p-Tolualdehyde. 4-Methylbenzyl alcohol + NAD+ <=> p-Tolualdehyde + NADH + H+ (R05282, EC 1.1.1.90). Catalysed by aryl-alcohol dehydrogenase: RLCC275e_27155.
  2-Methylbenzyl alcohol => 2-Methylbenzaldehyde. 2-Methylbenzyl alcohol + NAD+ <=> 2-Methylbenzaldehyde + NADH + H+ (R05348, EC 1.1.1.90). Catalysed by aryl-alcohol dehydrogenase: RLCC275e_27155.
  3-Methylbenzyl alcohol => 3-Methylbenzaldehyde. 3-Methylbenzyl alcohol + NAD+ <=> 3-Methylbenzaldehyde + NADH + H+ (R05347, EC 1.1.1.90). Catalysed by aryl-alcohol dehydrogenase: RLCC275e_27155.
  4-Methylcatechol => 2-Hydroxy-5-methyl-cis,cis-muconic semialdehyde. 4-Methylcatechol + Oxygen <=> 2-Hydroxy-5-methyl-cis,cis-muconic semialdehyde (R05295, EC 1.13.11.2). Catalysed by catechol 2,3-dioxygenase: RLCC275e_05050, RLCC275e_25520.
  2-Hydroxy-5-methyl-cis,cis-muconate <=> 2-Oxo-5-methyl-cis-muconate (R05389, EC 5.3.2.6). Catalysed by 4-oxalocrotonate tautomerase: RLCC275e_30380, RLCC275e_31280.
  2,3-Dihydroxytoluene => 2-Hydroxy-6-keto-2,4-heptadienoate. 2,3-Dihydroxytoluene + Oxygen <=> 2-Hydroxy-6-keto-2,4-heptadienoate (R04089, EC 1.13.11.2). Catalysed by catechol 2,3-dioxygenase: RLCC275e_05050, RLCC275e_25520.

This pathway is Xylene degradation - Rhizobium brockwellii.
KEGG pathway rbw00622
Class: Metabolism > Xenobiotics biodegradation and metabolism
